Organism: Theobroma cacao
Source: CocoaCyc enzyme list, placed on PMN pathways by enzyme name (computationally predicted pathway/genome database)

Reactions in order:
1. chorismate => prephenate (EC 5.4.99.5)
   enzyme: chorismate mutase, encoded by Thecc.09G016100, Thecc.02G337100, Thecc.04G089100
2. prephenate + L-aspartate <=> L-arogenate + oxaloacetate (EC 2.6.1.78)
   no enzyme is linked to this step in the database
3. prephenate + L-glutamate <=> L-arogenate + 2-oxoglutarate (EC 2.6.1.79)
   no enzyme is linked to this step in the database
   follows step 1
4. L-arogenate + NAD+ => L-tyrosine + CO2 + NADH (EC 1.3.1.43)
   enzyme: arogenate dehydrogenase, encoded by Thecc.06G032000, Thecc.09G136200, Thecc.09G230500, Thecc.09G135900
   follows step 2

Genes (7): Thecc.09G016100, Thecc.02G337100, Thecc.04G089100, Thecc.06G032000, Thecc.09G136200, Thecc.09G230500, Thecc.09G135900

The pathway described above is: L-tyrosine biosynthesis III

Identifier: PWY-6120
Pathway class: L-tyrosine Biosynthesis
Expected taxonomic range: Embryophyta; Fungi; Bacteria
References: PMID 12354106, 4206476, 4379953, 15171683, 2590341

Summary (from the reference record of this pathway):
General Background The three aromatic amino acids, L-tryptophan, L-tyrosine, and L-phenylalanine, derived from the common precursor chorismate, are constituents of proteins, and precursors of many plant secondary metabolites. Two steps are required for conversion of prephenate to L-tyrosine: a dehydrogenation/decarboxylation and a transamination. Two possible routes for this conversion are known. In the route described in tyrosine biosynthesis I the decarboxylation occurs first, resulting in the intermediate 4-hydroxyphenylpyruvate, followed by a transamination to L-tyrosine. In the second route, described here, transamination occurs first, resulting in formation of L-arogenate, which is subsequently decarboxylated to L-tyrosine. While the first route has been confirmed in many microorganisms, including E.coli and yeast, some other bacteria, including cyanobacteria, as well as many plants, employ the arogenate route [PMID 4206476, 3298985]. The two routes have been reported to co-exist in many microorganisms. In addition, the 4-hydroxyphenylpyruvate route cannot be completely ruled out for plants based on these facts: 1) early studies detected prephenate dehydrogenase activity in mung bean shoots [PMID 4379953]. 2) the Arabidopsis arogenate dehydrogenase TyrAAT2 presents a weak prephenate dehydrogenase activity [PMID 12354106], even though the high Km for prephenate and low specific activity of prephenate dehydrogenase reaction indicates the reaction is unlikely physiologically significant. Two types of arogenate dehydrogenase are known, that utilze either NADP+ or NAD+. These two types are described by the pathways tyrosine biosynthesis II and tyrosine biosynthesis III, respectively. About This Pathway The two key reactions in this pathway are catalyzed by the enzymes prephenate aminotransferase and arogenate dehydrogenase, respectively. Arogenate is the branch-point and the immediate precursor for the synthesis of both tyrosine and phenylalanine. Arogenate dehydrogenase is the key enzyme channeling arogenate towards tyrosine synthesis. Its activity is strongly feedback inhibited by tyrosine. The Arabidopsis arogenate dehydrogenase [PMID 12354106], as well as the enzyme from the cyanobacterium Synechocystis sp. PCC 6803 [PMID 15171683], are strictly NADP-dependent (see tyrosine biosynthesis II). The enzymes from maize and the actinobacterium Actinoplanes missouriensis [PMID 2590341] are strictly NAD-dependent.
